MapMan bin: DNA damage response > base excision repair (BER) > bifunctional glycosylase-lyase and endonuclease (NTH)
Species: Schrenkiella parvula
Database: MapMan bin assignment (PLAZA 5.0)
Identifier: 14.5.11
Parent bin: DNA damage response > base excision repair (BER)

Genes assigned to this bin (2):
- Sp1g04740
- Sp4g13930
